# Oxidative phosphorylation - Rossellomorea vietnamensis
KEGG pathway bvq00190
Organism: Rossellomorea vietnamensis (Prokaryotes > Bacteria > Bacilli > Rossellomorea)
The steps and any description are KEGG's general ones. This genome's genes are matched to them by orthology.
Class: Metabolism > Energy metabolism

[Reactions]
- Succinate + Quinone => Fumarate + Hydroquinone. Quinone + Succinate <=> Hydroquinone + Fumarate (R02164, EC 1.3.5.1). Catalysed by succinate dehydrogenase flavoprotein subunit: sdhA (FHE72_16230); succinate dehydrogenase iron-sulfur subunit: sdhB (FHE72_16225); succinate dehydrogenase cytochrome b subunit: FHE72_16235.

[Other genes on the map]
- FHE72_19600: FAD-dependent oxidoreductase [K03885; EC 1.6.5.9]
- FHE72_13910: Rieske 2Fe-2S domain-containing protein [K03886; EC 7.1.1.8]
- FHE72_13905: cytochrome b6 [K03887; EC 7.1.1.8]
- FHE72_13900: cytochrome

[Modules complete in this genome]
- Cytochrome bc1 complex respiratory unit (M00151)
- Cytochrome c oxidase, prokaryotes (M00155)
- Cytochrome aa3-600 menaquinol oxidase (M00416)
